AGORA2 Cloacibacterium normanense DSM 15886: Fatty acid synthesis
Organism: Cloacibacterium normanense DSM 15886
129 reactions and 15 genes.

1. 2-methylpropionyl-ACPmalonyl-[acyl-carrier-protein] C-acyltransferase (decarboxylating) (3OAS2M3), EC 2.3.1.41
   2-methylpropionyl-ACP,isobutyryl-ACP + H+ + Malonyl-[acyl-carrier protein] => 4-methyl-3-oxo-pentanoyl-ACP + acyl carrier protein + CO2  (cytosol)
   Genes: BLT24_RS02440 and (BLT24_RS10105 or BLT24_RS01490 or BLT24_RS01405)
   MetaNetX MNXR47568

2. 4-methyl-3-oxo-pentanoyl-ACPNADP+ oxidoreductase (3OAR4M5), EC 1.1.1.100
   4-methyl-3-oxo-pentanoyl-ACP + H+ + NADPH <=> 4-methyl-3-hydroxy-pentanoyl-ACP + NADP+  (cytosol)
   Genes: BLT24_RS12825 or BLT24_RS03215
   MetaNetX MNXR27684

3. 3-methylbutanoyl-ACPmalonyl-[acyl-carrier-protein] C-acyltransferase (decarboxylating) (3OAS3M4), EC 2.3.1.41
   3-methylbutanoyl-ACP,isovaleryl-ACP + H+ + Malonyl-[acyl-carrier protein] => 5-methyl-3-oxo-hexanoyl-ACP + acyl carrier protein + CO2  (cytosol)
   Genes: (BLT24_RS01405 or BLT24_RS10105 or BLT24_RS01490) and BLT24_RS02440
   MetaNetX MNXR47561

4. 5-methyl-3-oxo-hexanoyl-ACPNADP+ oxidoreductase (3OAR5M6), EC 1.1.1.100
   5-methyl-3-oxo-hexanoyl-ACP + H+ + NADPH <=> 5-methyl-3-hydroxy-hexanoyl-ACP + NADP+  (cytosol)
   Genes: BLT24_RS12825 or BLT24_RS03215
   MetaNetX MNXR27659

5. 5-methyl-3-hydroxy-hexanoyl-ACP hydro-lyase (3HAD5M6), EC 4.2.1.59
   5-methyl-3-hydroxy-hexanoyl-ACP => 5-methyl-trans-hex-2-enoyl-ACP + H2O  (cytosol)
   MetaNetX MNXR27660

6. 5-methyl-trans-hex-2-enoyl-ACPNAD+ oxidoreductase (A-specific) (EAR5M6x), EC 1.3.1.9
   5-methyl-trans-hex-2-enoyl-ACP + H+ + NADH => 5-methyl-hexanoyl-ACP + NAD+  (cytosol)
   Genes: BLT24_RS12480 or BLT24_RS01495
   MetaNetX MNXR27713

7. 5-methyl-hexanoyl-ACPmalonyl-[acyl-carrier-protein] C-acyltransferase (decarboxylating) (3OAS5M6), EC 2.3.1.41
   5-methyl-hexanoyl-ACP + H+ + Malonyl-[acyl-carrier protein] => 7-methyl-3-oxo-octanoyl-ACP + acyl carrier protein + CO2  (cytosol)
   Genes: (BLT24_RS10105 or BLT24_RS01490 or BLT24_RS01405) and BLT24_RS02440
   MetaNetX MNXR47562

8. 7-methyl-3-oxo-octanoyl-ACPNADP+ oxidoreductase (3OAR7M8), EC 1.1.1.100
   7-methyl-3-oxo-octanoyl-ACP + H+ + NADPH <=> 7-methyl-3-hydroxy-octanoyl-ACP + NADP+  (cytosol)
   Genes: BLT24_RS03215 or BLT24_RS12825
   MetaNetX MNXR27663

9. 7-methyl-3-hydroxy-octanoyl-ACP hydro-lyase (3HAD7M8), EC 4.2.1.59
   7-methyl-3-hydroxy-octanoyl-ACP => 7-methyl-trans-oct-2-enoyl-ACP + H2O  (cytosol)
   MetaNetX MNXR27664

10. 7-methyl-trans-oct-2-enoyl-ACPNAD+ oxidoreductase (A-specific) (EAR7M8x), EC 1.3.1.9
   7-methyl-trans-oct-2-enoyl-ACP + H+ + NADH => 7-methyl-octanoyl-ACP + NAD+  (cytosol)
   Genes: BLT24_RS12480 or BLT24_RS01495
   MetaNetX MNXR27714

11. 7-methyl-octanoyl-ACPmalonyl-[acyl-carrier-protein] C-acyltransferase (decarboxylating) (3OAS7M8), EC 2.3.1.41
   7-methyl-octanoyl-ACP + H+ + Malonyl-[acyl-carrier protein] => 9-methyl-3-oxo-decanoyl-ACP + acyl carrier protein + CO2  (cytosol)
   Genes: (BLT24_RS01405 or BLT24_RS10105 or BLT24_RS01490) and BLT24_RS02440
   MetaNetX MNXR47563

12. 9-methyl-3-oxo-decanoyl-ACPNADP+ oxidoreductase (3OAR9M10), EC 1.1.1.100
   9-methyl-3-oxo-decanoyl-ACP + H+ + NADPH <=> 9-methyl-3-hydroxy-decanoyl-ACP + NADP+  (cytosol)
   Genes: BLT24_RS03215 or BLT24_RS12825
   MetaNetX MNXR27667

13. 9-methyl-3-hydroxy-decanoyl-ACP hydro-lyase (3HAD9M10), EC 4.2.1.59
   9-methyl-3-hydroxy-decanoyl-ACP => 9-methyl-trans-dec-2-enoyl-ACP + H2O  (cytosol)
   MetaNetX MNXR27668

14. 9-methyl-trans-dec-2-enoyl-ACPNAD+ oxidoreductase (A-specific) (EAR9M10x), EC 1.3.1.9
   9-methyl-trans-dec-2-enoyl-ACP + H+ + NADH => 9-methyl-decanoyl-ACP + NAD+  (cytosol)
   Genes: BLT24_RS01495 or BLT24_RS12480
   MetaNetX MNXR27715

15. 9-methyl-decanoyl-ACPmalonyl-[acyl-carrier-protein] C-acyltransferase (decarboxylating) (3OAS9M10), EC 2.3.1.41
   9-methyl-decanoyl-ACP + H+ + Malonyl-[acyl-carrier protein] => 11-methyl-3-oxo-dodecanoyl-ACP + acyl carrier protein + CO2  (cytosol)
   Genes: BLT24_RS02440 and (BLT24_RS01405 or BLT24_RS01490 or BLT24_RS10105)
   MetaNetX MNXR47564

16. 11-methyl-3-oxo-dodecanoyl-ACPNADP+ oxidoreductase (3OAR11M12), EC 1.1.1.100
   11-methyl-3-oxo-dodecanoyl-ACP + H+ + NADPH <=> 11-methyl-3-hydroxy-dodecanoyl-ACP + NADP+  (cytosol)
   Genes: BLT24_RS12825 or BLT24_RS03215
   MetaNetX MNXR27671

17. 11-methyl-3-hydroxy-dodecanoyl-ACP hydro-lyase (3HAD11M12), EC 4.2.1.59
   11-methyl-3-hydroxy-dodecanoyl-ACP => 11-methyl-trans-dodec-2-enoyl-ACP + H2O  (cytosol)
   MetaNetX MNXR27672

18. 11-methyl-trans-dodec-2-enoyl-ACPNAD+ oxidoreductase (A-specific) (EAR11M12x), EC 1.3.1.9
   11-methyl-trans-dodec-2-enoyl-ACP + H+ + NADH => 11-methyl-dodecanoyl-ACP + NAD+  (cytosol)
   Genes: BLT24_RS12480 or BLT24_RS01495
   MetaNetX MNXR27716

19. 11-methyl-dodecanoyl-ACPmalonyl-[acyl-carrier-protein] C-acyltransferase (decarboxylating) (3OAS11M12), EC 2.3.1.41
   11-methyl-dodecanoyl-ACP + H+ + Malonyl-[acyl-carrier protein] => 13-methyl-3-oxo-tetra-decanoyl-ACP + acyl carrier protein + CO2  (cytosol)
   Genes: (BLT24_RS01405 or BLT24_RS01490 or BLT24_RS10105) and BLT24_RS02440
   MetaNetX MNXR47565

20. 13-methyl-3-oxo-tetra-decanoyl-ACPNADP+ oxidoreductase (3OAR13M14), EC 1.1.1.100
   13-methyl-3-oxo-tetra-decanoyl-ACP + H+ + NADPH <=> 13-methyl-3-hydroxy-tetra-decanoyl-ACP + NADP+  (cytosol)
   Genes: BLT24_RS03215 or BLT24_RS12825
   MetaNetX MNXR27675

21. 13-methyl-3-hydroxy-tetra-decanoyl-ACP hydro-lyase (3HAD13M14), EC 4.2.1.59
   13-methyl-3-hydroxy-tetra-decanoyl-ACP => 13-methyl-trans-tetra-dec-2-enoyl-ACP + H2O  (cytosol)
   MetaNetX MNXR27676

22. 13-methyl-trans-tetra-dec-2-enoyl-ACPNAD+ oxidoreductase (A-specific) (EAR13M14x), EC 1.3.1.9
   13-methyl-trans-tetra-dec-2-enoyl-ACP + H+ + NADH => 13-methyl-tetra-decanoyl-ACP + NAD+  (cytosol)
   Genes: BLT24_RS01495 or BLT24_RS12480
   MetaNetX MNXR27717

23. 13-methyl-tetra-decanoyl-ACPmalonyl-[acyl-carrier-protein] C-acyltransferase (decarboxylating) (3OAS13M14), EC 2.3.1.41
   13-methyl-tetra-decanoyl-ACP + H+ + Malonyl-[acyl-carrier protein] => 15-methyl-3-oxo-hexa-decanoyl-ACP + acyl carrier protein + CO2  (cytosol)
   Genes: (BLT24_RS10105 or BLT24_RS01490 or BLT24_RS01405) and BLT24_RS02440
   MetaNetX MNXR47566

24. 15-methyl-3-oxo-hexa-decanoyl-ACPNADP+ oxidoreductase (3OAR15M16), EC 1.1.1.100
   15-methyl-3-oxo-hexa-decanoyl-ACP + H+ + NADPH <=> 15-methyl-3-hydroxy-hexa-decanoyl-ACP + NADP+  (cytosol)
   Genes: BLT24_RS12825 or BLT24_RS03215
   MetaNetX MNXR27679

25. 15-methyl-3-hydroxy-hexa-decanoyl-ACP hydro-lyase (3HAD15M16), EC 4.2.1.59
   15-methyl-3-hydroxy-hexa-decanoyl-ACP => 15-methyl-trans-hexa-dec-2-enoyl-ACP + H2O  (cytosol)
   MetaNetX MNXR27680

26. 15-methyl-trans-hexa-dec-2-enoyl-ACPNAD+ oxidoreductase (A-specific) (EAR15M16x), EC 1.3.1.9
   15-methyl-trans-hexa-dec-2-enoyl-ACP + H+ + NADH => 15-methyl-hexa-decanoyl-ACP + NAD+  (cytosol)
   Genes: BLT24_RS01495 or BLT24_RS12480
   MetaNetX MNXR27718

27. 4-methyl-3-oxo-hexanoyl-ACPmalonyl-[acyl-carrier-protein] C-acyltransferase (decarboxylating) (3OAS4M3O6), EC 2.3.1.41
   2-methylbutanoyl-ACP,2-methylbutyryl-ACP + H+ + Malonyl-[acyl-carrier protein] => 4-methyl-3-oxo-hexanoyl-ACP + acyl carrier protein + CO2  (cytosol)
   Genes: BLT24_RS02440 and (BLT24_RS01490 or BLT24_RS10105 or BLT24_RS01405)
   MetaNetX MNXR47554

28. 4-methyl-3-oxo-hexanoyl-ACPNADP+ oxidoreductase (3OAR4M6), EC 1.1.1.100
   4-methyl-3-oxo-hexanoyl-ACP + H+ + NADPH <=> 4-methyl-3-hydroxy-hexanoyl-ACP + NADP+  (cytosol)
   Genes: BLT24_RS12825 or BLT24_RS03215
   MetaNetX MNXR27634

29. 4-methyl-3-hydroxy-hexanoyl-ACP hydro-lyase (3HAD4M6), EC 4.2.1.59
   4-methyl-3-hydroxy-hexanoyl-ACP => 4-methyl-trans-hex-2-enoyl-ACP + H2O  (cytosol)
   MetaNetX MNXR27635

30. 4-methyl-trans-hex-2-enoyl-ACPNAD+ oxidoreductase (A-specific) (EAR4M6x), EC 1.3.1.9
   4-methyl-trans-hex-2-enoyl-ACP + H+ + NADH => 4-methyl-hexanoyl-ACP + NAD+  (cytosol)
   Genes: BLT24_RS12480 or BLT24_RS01495
   MetaNetX MNXR27707

31. 4-methyl-hexanoyl-ACPmalonyl-[acyl-carrier-protein] C-acyltransferase (decarboxylating) (3OAS4M6), EC 2.3.1.41
   4-methyl-hexanoyl-ACP + H+ + Malonyl-[acyl-carrier protein] => 6-methyl-3-oxo-octanoyl-ACP + acyl carrier protein + CO2  (cytosol)
   Genes: BLT24_RS02440 and (BLT24_RS01405 or BLT24_RS01490 or BLT24_RS10105)
   MetaNetX MNXR47555

32. 6-methyl-3-oxo-octanoyl-ACPNADP+ oxidoreductase (3OAR6M8), EC 1.1.1.100
   6-methyl-3-oxo-octanoyl-ACP + H+ + NADPH <=> 6-methyl-3-hydroxy-octanoyl-ACP + NADP+  (cytosol)
   Genes: BLT24_RS12825 or BLT24_RS03215
   MetaNetX MNXR27638

33. 6-methyl-3-hydroxy-octanoyl-ACP hydro-lyase (3HAD6M8), EC 4.2.1.59
   6-methyl-3-hydroxy-octanoyl-ACP => 6-methyl-trans-oct-2-enoyl-ACP + H2O  (cytosol)
   MetaNetX MNXR27639

34. 6-methyl-trans-oct-2-enoyl-ACPNAD+ oxidoreductase (A-specific) (EAR6M8x), EC 1.3.1.9
   6-methyl-trans-oct-2-enoyl-ACP + H+ + NADH => 6-methyl-octanoyl-ACP + NAD+  (cytosol)
   Genes: BLT24_RS12480 or BLT24_RS01495
   MetaNetX MNXR27708

35. 6-methyl-octanoyl-ACPmalonyl-[acyl-carrier-protein] C-acyltransferase (decarboxylating) (3OAS6M8), EC 2.3.1.41
   6-methyl-octanoyl-ACP + H+ + Malonyl-[acyl-carrier protein] => 8-methyl-3-oxo-decanoyl-ACP + acyl carrier protein + CO2  (cytosol)
   Genes: BLT24_RS02440 and (BLT24_RS10105 or BLT24_RS01490 or BLT24_RS01405)
   MetaNetX MNXR47556

36. 8-methyl-3-oxo-decanoyl-ACPNADP+ oxidoreductase (3OAR8M10), EC 1.1.1.100
   8-methyl-3-oxo-decanoyl-ACP + H+ + NADPH <=> 8-methyl-3-hydroxy-decanoyl-ACP + NADP+  (cytosol)
   Genes: BLT24_RS12825 or BLT24_RS03215
   MetaNetX MNXR27642

37. 8-methyl-3-hydroxy-decanoyl-ACP hydro-lyase (3HAD8M10), EC 4.2.1.59
   8-methyl-3-hydroxy-decanoyl-ACP => 8-methyl-trans-dec-2-enoyl-ACP + H2O  (cytosol)
   MetaNetX MNXR27643

38. 8-methyl-trans-dec-2-enoyl-ACPNAD+ oxidoreductase (A-specific) (EAR8M10x), EC 1.3.1.9
   8-methyl-trans-dec-2-enoyl-ACP + H+ + NADH => 8-methyl-decanoyl-ACP + NAD+  (cytosol)
   Genes: BLT24_RS12480 or BLT24_RS01495
   MetaNetX MNXR27709

39. 8-methyl-decanoyl-ACPmalonyl-[acyl-carrier-protein] C-acyltransferase (decarboxylating) (3OAS8M10), EC 2.3.1.41
   8-methyl-decanoyl-ACP + H+ + Malonyl-[acyl-carrier protein] => 10-methyl-3-oxo-dodecanoyl-ACP + acyl carrier protein + CO2  (cytosol)
   Genes: (BLT24_RS01490 or BLT24_RS10105 or BLT24_RS01405) and BLT24_RS02440
   MetaNetX MNXR47557

40. 10-methyl-3-oxo-dodecanoyl-ACPNADP+ oxidoreductase (3OAR10M12), EC 1.1.1.100
   10-methyl-3-oxo-dodecanoyl-ACP + H+ + NADPH <=> 10-methyl-3-hydroxy-dodecanoyl-ACP + NADP+  (cytosol)
   Genes: BLT24_RS12825 or BLT24_RS03215
   MetaNetX MNXR27646

41. 10-methyl-3-hydroxy-dodecanoyl-ACP hydro-lyase (3HAD10M12), EC 4.2.1.59
   10-methyl-3-hydroxy-dodecanoyl-ACP => 10-methyl-trans-dodec-2-enoyl-ACP + H2O  (cytosol)
   MetaNetX MNXR27647

42. 10-methyl-trans-dodec-2-enoyl-ACPNAD+ oxidoreductase (A-specific) (EAR10M12x), EC 1.3.1.9
   10-methyl-trans-dodec-2-enoyl-ACP + H+ + NADH => 10-methyl-dodecanoyl-ACP + NAD+  (cytosol)
   Genes: BLT24_RS12480 or BLT24_RS01495
   MetaNetX MNXR27710

43. 10-methyl-dodecanoyl-ACPmalonyl-[acyl-carrier-protein] C-acyltransferase (decarboxylating) (3OAS10M12), EC 2.3.1.41
   10-methyl-dodecanoyl-ACP + H+ + Malonyl-[acyl-carrier protein] => 12-methyl-3-oxo-tetra-decanoyl-ACP + acyl carrier protein + CO2  (cytosol)
   Genes: (BLT24_RS01405 or BLT24_RS01490 or BLT24_RS10105) and BLT24_RS02440
   MetaNetX MNXR47558

44. 12-methyl-3-oxo-tetra-decanoyl-ACPNADP+ oxidoreductase (3OAR12M14), EC 1.1.1.100
   12-methyl-3-oxo-tetra-decanoyl-ACP + H+ + NADPH <=> 12-methyl-3-hydroxy-tetra-decanoyl-ACP + NADP+  (cytosol)
   Genes: BLT24_RS12825 or BLT24_RS03215
   MetaNetX MNXR27650

45. 12-methyl-3-hydroxy-tetra-decanoyl-ACP hydro-lyase (3HAD12M14), EC 4.2.1.59
   12-methyl-3-hydroxy-tetra-decanoyl-ACP => 12-methyl-trans-tetra-dec-2-enoyl-ACP + H2O  (cytosol)
   MetaNetX MNXR27651

46. 12-methyl-trans-tetra-dec-2-enoyl-ACPNAD+ oxidoreductase (A-specific) (EAR12M14x), EC 1.3.1.9
   12-methyl-trans-tetra-dec-2-enoyl-ACP + H+ + NADH => 12-methyl-tetra-decanoyl-ACP + NAD+  (cytosol)
   Genes: BLT24_RS01495 or BLT24_RS12480
   MetaNetX MNXR27711

47. 12-methyl-tetra-decanoyl-ACPmalonyl-[acyl-carrier-protein] C-acyltransferase (decarboxylating) (3OAS12M14), EC 2.3.1.41
   12-methyl-tetra-decanoyl-ACP + H+ + Malonyl-[acyl-carrier protein] => 14-methyl-3-oxo-hexa-decanoyl-ACP + acyl carrier protein + CO2  (cytosol)
   Genes: BLT24_RS02440 and (BLT24_RS10105 or BLT24_RS01490 or BLT24_RS01405)
   MetaNetX MNXR47559

48. 14-methyl-3-oxo-hexa-decanoyl-ACPNADP+ oxidoreductase (3OAR14M16), EC 1.1.1.100
   14-methyl-3-oxo-hexa-decanoyl-ACP + H+ + NADPH <=> 14-methyl-3-hydroxy-hexa-decanoyl-ACP + NADP+  (cytosol)
   Genes: BLT24_RS12825 or BLT24_RS03215
   MetaNetX MNXR27654

49. 14-methyl-3-hydroxy-hexa-decanoyl-ACP hydro-lyase (3HAD14M16), EC 4.2.1.59
   14-methyl-3-hydroxy-hexa-decanoyl-ACP => 14-methyl-trans-hexa-dec-2-enoyl-ACP + H2O  (cytosol)
   MetaNetX MNXR27655

50. 14-methyl-trans-hexa-dec-2-enoyl-ACPNAD+ oxidoreductase (A-specific) (EAR14M16x), EC 1.3.1.9
   14-methyl-trans-hexa-dec-2-enoyl-ACP + H+ + NADH => 14-methyl-hexa-decanoyl-ACP + NAD+  (cytosol)
   Genes: BLT24_RS01495 or BLT24_RS12480
   MetaNetX MNXR27712

51. 10-methyl-trans-undec-2-enoyl-ACPNAD+ oxidoreductase (A-specific) (EAR10M11x), EC 1.3.1.9
   10-methyl-trans-undec-2-enoyl-ACP + H+ + NADH => 10-methyl-undecanoyl-ACP + NAD+  (cytosol)
   Genes: BLT24_RS12480 or BLT24_RS01495
   MetaNetX MNXR27722

52. 10-methyl-undecanoyl-ACPmalonyl-[acyl-carrier-protein] C-acyltransferase (decarboxylating) (3OAS10M11), EC 2.3.1.41
   10-methyl-undecanoyl-ACP + H+ + Malonyl-[acyl-carrier protein] => 12-methyl-3-oxo-tridecanoyl-ACP + acyl carrier protein + CO2  (cytosol)
   Genes: (BLT24_RS01405 or BLT24_RS10105 or BLT24_RS01490) and BLT24_RS02440
   MetaNetX MNXR47572

53. 12-methyl-3-oxo-tridecanoyl-ACPNADP+ oxidoreductase (3OAR12M13), EC 1.1.1.100
   12-methyl-3-oxo-tridecanoyl-ACP + H+ + NADPH <=> 12-methyl-3-hydroxy-tridecanoyl-ACP + NADP+  (cytosol)
   Genes: BLT24_RS12825 or BLT24_RS03215
   MetaNetX MNXR27700

54. 12-methyl-trans-tridec-2-enoyl-ACPNAD+ oxidoreductase (A-specific) (EAR12M13x), EC 1.3.1.9
   12-methyl-trans-tridec-2-enoyl-ACP + H+ + NADH => 12-methyl-tridecanoyl-ACP + NAD+  (cytosol)
   Genes: BLT24_RS01495 or BLT24_RS12480
   MetaNetX MNXR27723

55. 12-methyl-tridecanoyl-ACPmalonyl-[acyl-carrier-protein] C-acyltransferase (decarboxylating) (3OAS12M13), EC 2.3.1.41
   12-methyl-tridecanoyl-ACP + H+ + Malonyl-[acyl-carrier protein] => 14-methyl-3-oxo-pentadecanoyl-ACP + acyl carrier protein + CO2  (cytosol)
   Genes: BLT24_RS02440 and (BLT24_RS10105 or BLT24_RS01490 or BLT24_RS01405)
   MetaNetX MNXR47573

56. 14-methyl-3-oxo-pentadecanoyl-ACPNADP+ oxidoreductase (3OAR14M15), EC 1.1.1.100
   14-methyl-3-oxo-pentadecanoyl-ACP + H+ + NADPH <=> 14-methyl-3-hydroxy-pentadecanoyl-ACP + NADP+  (cytosol)
   Genes: BLT24_RS12825 or BLT24_RS03215
   MetaNetX MNXR27704

57. 14-methyl-trans-pentadec-2-enoyl-ACPNAD+ oxidoreductase (A-specific) (EAR14M15x), EC 1.3.1.9
   14-methyl-trans-pentadec-2-enoyl-ACP + H+ + NADH => 14-methyl-pentadecanoyl-ACP + NAD+  (cytosol)
   Genes: BLT24_RS12480 or BLT24_RS01495
   MetaNetX MNXR27724

58. enoyl-[acyl-carrier-protein] reductase (NADH) (n-C16:0) (EAR160x), EC 1.3.1.9
   H+ + NADH + trans-Hexadec-2-enoyl-[acyl-carrier protein] => NAD+ + Palmitoyl-ACP (n-C16:0ACP)  (cytosol)
   Genes: BLT24_RS01495 or BLT24_RS12480
   MetaNetX MNXR74372

59. 3-oxoacyl-[acyl-carrier-protein] synthase (n-C18:0) (3OAS180), EC 2.3.1.41
   H+ + Malonyl-[acyl-carrier protein] + Palmitoyl-ACP (n-C16:0ACP) => 3-Oxooctadecanoyl-[acyl-carrier protein] + acyl carrier protein + CO2  (cytosol)
   Genes: (BLT24_RS10105 or BLT24_RS01490 or BLT24_RS01405) and BLT24_RS02440
   MetaNetX MNXR79893

60. 3-oxoacyl-[acyl-carrier-protein] reductase (n-C18:0) (3OAR180), EC 1.1.1.100
   3-Oxooctadecanoyl-[acyl-carrier protein] + H+ + NADPH <=> (R)-3-Hydroxyoctadecanoyl-[acyl-carrier protein] + NADP+  (cytosol)
   Genes: BLT24_RS12825 or BLT24_RS03215
   MetaNetX MNXR27735

61. enoyl-[acyl-carrier-protein] reductase (NADH) (n-C18:0) (EAR180x), EC 1.3.1.9
   H+ + NADH + trans-octadec-2-enoyl-[acyl-carrier protein] => NAD+ + Octadecanoyl-ACP (n-C18:0ACP)  (cytosol)
   Genes: BLT24_RS01495 or BLT24_RS12480
   MetaNetX MNXR27738

62. 4-methyl-trans-pent-2-enoyl-ACPNAD+ oxidoreductase (A-specific) (EAR4M5x), EC 1.3.1.9
   4-methyl-trans-pent-2-enoyl-ACP + H+ + NADH => 4-methyl-pentanoyl-ACP + NAD+  (cytosol)
   Genes: BLT24_RS01495 or BLT24_RS12480
   MetaNetX MNXR27719

63. 4-methyl-pentanoyl-ACPmalonyl-[acyl-carrier-protein] C-acyltransferase (decarboxylating) (3OAS4M5), EC 2.3.1.41
   4-methyl-pentanoyl-ACP + H+ + Malonyl-[acyl-carrier protein] => 6-methyl-3-oxo-heptanoyl-ACP + acyl carrier protein + CO2  (cytosol)
   Genes: (BLT24_RS01405 or BLT24_RS10105 or BLT24_RS01490) and BLT24_RS02440
   MetaNetX MNXR47569

64. 6-methyl-3-oxo-heptanoyl-ACPNADP+ oxidoreductase (3OAR6M7), EC 1.1.1.100
   6-methyl-3-oxo-heptanoyl-ACP + H+ + NADPH <=> 6-methyl-3-hydroxy-heptanoyl-ACP + NADP+  (cytosol)
   Genes: BLT24_RS12825 or BLT24_RS03215
   MetaNetX MNXR27688

65. 6-methyl-trans-hept-2-enoyl-ACPNAD+ oxidoreductase (A-specific) (EAR6M7x), EC 1.3.1.9
   6-methyl-trans-hept-2-enoyl-ACP + H+ + NADH => 6-methyl-heptanoyl-ACP + NAD+  (cytosol)
   Genes: BLT24_RS01495 or BLT24_RS12480
   MetaNetX MNXR27720

66. 6-methyl-heptanoyl-ACPmalonyl-[acyl-carrier-protein] C-acyltransferase (decarboxylating) (3OAS6M7), EC 2.3.1.41
   6-methyl-heptanoyl-ACP + H+ + Malonyl-[acyl-carrier protein] => 8-methyl-3-oxo-nonanoyl-ACP + acyl carrier protein + CO2  (cytosol)
   Genes: (BLT24_RS01490 or BLT24_RS10105 or BLT24_RS01405) and BLT24_RS02440
   MetaNetX MNXR47570

67. 8-methyl-3-oxo-nonanoyl-ACPNADP+ oxidoreductase (3OAR8M9), EC 1.1.1.100
   8-methyl-3-oxo-nonanoyl-ACP + H+ + NADPH <=> 8-methyl-3-hydroxy-nonanoyl-ACP + NADP+  (cytosol)
   Genes: BLT24_RS03215 or BLT24_RS12825
   MetaNetX MNXR27692

68. 8-methyl-trans-non-2-enoyl-ACPNAD+ oxidoreductase (A-specific) (EAR8M9x), EC 1.3.1.9
   8-methyl-trans-non-2-enoyl-ACP + H+ + NADH => 8-methyl-nonanoyl-ACP + NAD+  (cytosol)
   Genes: BLT24_RS12480 or BLT24_RS01495
   MetaNetX MNXR27721

69. 8-methyl-nonanoyl-ACPmalonyl-[acyl-carrier-protein] C-acyltransferase (decarboxylating) (3OAS8M9), EC 2.3.1.41
   8-methyl-nonanoyl-ACP + H+ + Malonyl-[acyl-carrier protein] => 10-methyl-3-oxo-undecanoyl-ACP + acyl carrier protein + CO2  (cytosol)
   Genes: BLT24_RS02440 and (BLT24_RS01490 or BLT24_RS10105 or BLT24_RS01405)
   MetaNetX MNXR47571

70. 10-methyl-3-oxo-undecanoyl-ACPNADP+ oxidoreductase (3OAR10M11), EC 1.1.1.100
   10-methyl-3-oxo-undecanoyl-ACP + H+ + NADPH <=> 10-methyl-3-hydroxy-undecanoyl-ACP + NADP+  (cytosol)
   Genes: BLT24_RS03215 or BLT24_RS12825
   MetaNetX MNXR27696

71. 3-hydroxyacyl-CoA dehydratase (3-hydroxyisobutyryl-CoA) (ECOAH12), EC 4.2.1.17
   2-Methylprop-2-enoyl-CoA + H2O => (S)-3-Hydroxyisobutyryl-CoA  (cytosol)
   Genes: BLT24_RS03540 or BLT24_RS02175
   MetaNetX MNXR32870

72. 2-Methylprop-2-enoyl-CoA (2-Methylbut-2-enoyl-CoA) (ECOAH9), EC 4.2.1.17
   2-methylcrotonoyl-CoA(4-) + H2O <=> (2S,3S)-3-hydroxy-2-methylbutanoyl-CoA(4-)  (cytosol)
   Genes: (BLT24_RS03540 or BLT24_RS02175) or BLT24_RS08340
   MetaNetX MNXR1873

73. 3-hydroxyacyl-CoA dehydrogenase (2-Methylacetoacetyl-CoA) (HACD9), EC 1.1.1.35
   (2S,3S)-3-hydroxy-2-methylbutanoyl-CoA(4-) + NAD+ <=> 2-methylacetoacetyl-CoA(4-) + H+ + NADH  (cytosol)
   Genes: BLT24_RS08340 and (BLT24_RS08340 or BLT24_RS02180)
   MetaNetX MNXR2909

74. Fatty-Acid- Coenzyme A Ligase (Tetradecanoate) (FACOAL140i), EC 6.2.1.3
   ATP + CoA + tetradecanoate (n-C14:0) => AMP + Diphosphate + Tetradecanoyl-CoA (n-C14:0CoA)  (cytosol)
   Genes: BLT24_RS08470 or BLT24_RS08965

75. C160 Fatty Acid Activation (FACOAL160i), EC 6.2.1.3
   ATP + CoA + Hexadecanoate (n-C16:0) => AMP + Palmitoyl-CoA (n-C16:0CoA) + Diphosphate  (cytosol)
   Genes: BLT24_RS08470 or BLT24_RS08965

76. Fatty-Acid- Coenzyme A Ligase (Hexadecenoate) (FACOAL161)
   ATP + CoA + Hexadecenoate (n-C16:1) <=> AMP + Hexadecenoyl-CoA (n-C16:1CoA) + Diphosphate  (cytosol)
   Genes: BLT24_RS08965 or BLT24_RS08470
   MetaNetX MNXR99156

77. C180 Fatty Acid Activation (FACOAL180i), EC 6.2.1.3
   ATP + CoA + octadecanoate (n-C18:0) => AMP + Diphosphate + Stearoyl-CoA (n-C18:0CoA)  (cytosol)
   Genes: BLT24_RS08965 or BLT24_RS08470

78. C181 Fatty Acid Activation (FACOAL181i), EC 6.2.1.3
   ATP + CoA + octadecenoate (n-C18:1) => AMP + Octadecenoyl-CoA (n-C18:1CoA) + Diphosphate  (cytosol)
   Genes: BLT24_RS08965 or BLT24_RS08470

79. fatty-acid--CoA ligase (ANTEISO15) (FACOALAI15), EC 6.2.1.3
   ATP + CoA + Fatty acid (Anteiso-C15:0) <=> fa4coa,Anteiso-C15:0 CoA Anteisopentadecanoyl-CoA + AMP + Diphosphate  (cytosol)
   Genes: BLT24_RS08965 or BLT24_RS08470
   MetaNetX MNXR27602

80. fatty-acid--CoA ligase (ANTEISO17) (FACOALAI17), EC 6.2.1.3
   ATP + CoA + Fatty acid (Anteiso-C17:0) <=> fa12coa,Anteiso-C17:0 CoA Anteisoheptadecanoyl-CoA + AMP + Diphosphate  (cytosol)
   Genes: BLT24_RS08965 or BLT24_RS08470
   MetaNetX MNXR27605

81. fatty-acid--CoA ligase (ISO14) (FACOALI14), EC 6.2.1.3
   ATP + CoA + Fatty acid (Iso-C14:0) <=> AMP + fa1coa,Iso-C14:0 CoA Isotetradecanoyl-CoA + Diphosphate  (cytosol)
   Genes: BLT24_RS08470 or BLT24_RS08965
   MetaNetX MNXR27601

82. fatty-acid--CoA ligase (ISO15) (FACOALI15), EC 6.2.1.3
   ATP + CoA + Fatty acid (Iso-C15:0) <=> AMP + fa3coa,Iso-C15:0 CoA Isopentadecanoyl-CoA + Diphosphate  (cytosol)
   Genes: BLT24_RS08965 or BLT24_RS08470
   MetaNetX MNXR27603

83. fatty-acid--CoA ligase (ISO16) (FACOALI16), EC 6.2.1.3
   ATP + CoA + Fatty acid (iso-C16:0) <=> AMP + fa6coa,Iso-C16:0 CoA Isohexadecanoyl-CoA + Diphosphate  (cytosol)
   Genes: BLT24_RS08470 or BLT24_RS08965
   MetaNetX MNXR27604

84. fatty-acid--CoA ligase (ISO17) (FACOALI17), EC 6.2.1.3
   ATP + CoA + Fatty acid (Iso-C17:0) <=> AMP + fa11coa, Iso-C17:0 CoA Isoheptadecanoyl-CoA + Diphosphate  (cytosol)
   Genes: BLT24_RS08470 or BLT24_RS08965
   MetaNetX MNXR27606

85. 3-hydroxyacyl-CoA dehydrogenase (acetoacetyl-CoA) (HACD1), EC 1.1.1.35
   Acetoacetyl-CoA + H+ + NADH <=> (S)-3-hydroxybutanoyl-CoA(4-) + NAD+  (cytosol)
   Genes: BLT24_RS08340 and (BLT24_RS02180 or BLT24_RS08340)
   MetaNetX MNXR2899

86. 3-hydroxyacyl-CoA dehydratase (3-hydroxybutanoyl-CoA) (ECOAH1), EC 4.2.1.17
   (S)-3-hydroxybutanoyl-CoA(4-) <=> crotonoyl-CoA(4-) + H2O  (cytosol)
   Genes: BLT24_RS03540 or BLT24_RS02175
   MetaNetX MNXR1863

87. 3-hydroxyacyl-CoA dehydrogenase (3-oxohexanoyl-CoA) (HACD2), EC 1.1.1.35
   3-Oxohexanoyl-CoA + H+ + NADH <=> (S)-3-Hydroxyhexanoyl-CoA + NAD+  (cytosol)
   Genes: (BLT24_RS02180 or BLT24_RS08340) and BLT24_RS08340
   MetaNetX MNXR2901

88. 3-hydroxyacyl-CoA dehydrogenase (3-oxooctanoyl-CoA) (HACD3), EC 1.1.1.35
   3-Oxooctanoyl-CoA + H+ + NADH <=> (S)-3-Hydroxyoctanoyl-CoA + NAD+  (cytosol)
   Genes: (BLT24_RS08340 or BLT24_RS02180) and BLT24_RS08340
   MetaNetX MNXR2902

89. 3-hydroxyacyl-CoA dehydratase (3-hydroxyoctanoyl-CoA) (ECOAH3), EC 4.2.1.17
   (S)-3-Hydroxyoctanoyl-CoA <=> H2O + trans-Oct-2-enoyl-CoA  (cytosol)
   Genes: BLT24_RS02175 or BLT24_RS03540
   MetaNetX MNXR1867

90. acyl-CoA dehydrogenase (octanoyl-CoA), reversed (ACOAD3rev), EC 1.3.8.7, 1.3.8.8
   H+ + NADH + trans-Oct-2-enoyl-CoA => NAD+ + Octanoyl-CoA (n-C8:0CoA)  (cytosol)
   Genes: BLT24_RS05170
   MetaNetX MNXR415

91. 3-hydroxyacyl-CoA dehydrogenase (3-oxodecanoyl-CoA) (HACD4), EC 1.1.1.35
   3-Oxodecanoyl-CoA + H+ + NADH <=> (S)-3-Hydroxydecanoyl-CoA + NAD+  (cytosol)
   Genes: BLT24_RS08340 and (BLT24_RS02180 or BLT24_RS08340)
   MetaNetX MNXR2903

92. 3-hydroxyacyl-CoA dehydratase (3-hydroxydecanoyl-CoA) (ECOAH4), EC 4.2.1.17
   (S)-3-Hydroxydecanoyl-CoA <=> trans-Dec-2-enoyl-CoA + H2O  (cytosol)
   Genes: BLT24_RS02175 or BLT24_RS03540
   MetaNetX MNXR1868

93. acyl-CoA dehydrogenase (decanoyl-CoA), reversed (ACOAD4rev), EC 1.3.8.7, 1.3.8.8
   trans-Dec-2-enoyl-CoA + H+ + NADH => Decanoyl-CoA (n-C10:0CoA) + NAD+  (cytosol)
   Genes: BLT24_RS05170
   MetaNetX MNXR417

94. 3-hydroxyacyl-CoA dehydrogenase (3-oxododecanoyl-CoA) (HACD5), EC 1.1.1.35
   3-Oxododecanoyl-CoA + H+ + NADH <=> (S)-3-Hydroxydodecanoyl-CoA + NAD+  (cytosol)
   Genes: (BLT24_RS02180 or BLT24_RS08340) and BLT24_RS08340
   MetaNetX MNXR2904

95. 3-hydroxyacyl-CoA dehydratase (3-hydroxydodecanoyl-CoA) (ECOAH5), EC 4.2.1.17
   (S)-3-Hydroxydodecanoyl-CoA <=> trans-Dodec-2-enoyl-CoA + H2O  (cytosol)
   Genes: BLT24_RS03540 or BLT24_RS02175
   MetaNetX MNXR1869

96. acyl-CoA dehydrogenase (dodecanoyl-CoA), reversed (ACOAD5rev), EC 1.3.8.7, 1.3.8.8
   trans-Dodec-2-enoyl-CoA + H+ + NADH => Dodecanoyl-CoA (n-C12:0CoA) + NAD+  (cytosol)
   Genes: BLT24_RS05170
   MetaNetX MNXR419

97. 3-hydroxyacyl-CoA dehydrogenase (3-oxotetradecanoyl-CoA) (HACD6), EC 1.1.1.35
   3-Oxotetradecanoyl-CoA + H+ + NADH <=> (S)-3-Hydroxytetradecanoyl-CoA + NAD+  (cytosol)
   Genes: (BLT24_RS02180 or BLT24_RS08340) and BLT24_RS08340
   MetaNetX MNXR2905

98. 3-hydroxyacyl-CoA dehydratase (3-hydroxytetradecanoyl-CoA) (ECOAH6), EC 4.2.1.17
   (S)-3-Hydroxytetradecanoyl-CoA <=> H2O + trans-Tetradec-2-enoyl-CoA  (cytosol)
   Genes: BLT24_RS03540 or BLT24_RS02175
   MetaNetX MNXR1870

99. acyl-CoA dehydrogenase (tetradecanoyl-CoA), reversed (ACOAD6rev), EC 1.3.8.7, 1.3.8.8
   H+ + NADH + trans-Tetradec-2-enoyl-CoA => NAD+ + Tetradecanoyl-CoA (n-C14:0CoA)  (cytosol)
   Genes: BLT24_RS05170
   MetaNetX MNXR421

100. 3-hydroxyacyl-CoA dehydrogenase (3-oxohexadecanoyl-CoA) (HACD7), EC 1.1.1.35
   3-oxopalmitoyl-CoA(4-) + H+ + NADH <=> (S)-3-Hydroxyhexadecanoyl-CoA + NAD+  (cytosol)
   Genes: BLT24_RS08340 and (BLT24_RS08340 or BLT24_RS02180)
   MetaNetX MNXR2906

101. 3-hydroxyacyl-CoA dehydratase (3-hydroxyhexadecanoyl-CoA) (ECOAH7), EC 4.2.1.17
   (S)-3-Hydroxyhexadecanoyl-CoA <=> H2O + trans-Hexadec-2-enoyl-CoA  (cytosol)
   Genes: BLT24_RS03540 or BLT24_RS02175
   MetaNetX MNXR1871

102. acyl-CoA dehydrogenase (hexadecanoyl-CoA), irreversible (ACOAD7i), EC 1.3.8.7, 1.3.8.8
   H+ + trans-Hexadec-2-enoyl-CoA + NADH => NAD+ + Palmitoyl-CoA (n-C16:0CoA)  (cytosol)
   Genes: BLT24_RS05170
   MetaNetX MNXR423

103. 3-hydroxyadipyl-CoA dehydrogenase (NADH) (HADPCOADH3), EC 1.1.1.35
   (3S)-3-Hydroxyadipyl-CoA + NAD+ => H+ + NADH + 3-Oxoadipyl-CoA  (cytosol)
   Genes: BLT24_RS08340 and (BLT24_RS08340 or BLT24_RS02180)
   MetaNetX MNXR60328

104. beta-ketoacyl-ACP synthase (KAS14), EC 2.3.1.41
   Acetyl-ACP + H+ + Malonyl-[acyl-carrier protein] => acyl carrier protein + Acetoacetyl-ACP + CO2  (cytosol)
   Genes: (BLT24_RS01405 or BLT24_RS01490 or BLT24_RS10105) and BLT24_RS02440
   MetaNetX MNXR83172

105. 3-oxoacyl-[acyl-carrier-protein] reductase (n-C4:0) (3OAR40), EC 1.1.1.100
   Acetoacetyl-ACP + H+ + NADPH <=> (3R)-3-Hydroxyacyl-[acyl-carrier protein] + NADP+  (cytosol)
   Genes: BLT24_RS03215 or BLT24_RS12825
   MetaNetX MNXR74285

106. 3-hydroxyacyl-[acyl-carrier-protein] dehydratase (n-C4:0) (3HAD40), EC 4.2.1.59
   (3R)-3-Hydroxyacyl-[acyl-carrier protein] => But-2-enoyl-[acyl-carrier protein] + H2O  (cytosol)
   MetaNetX MNXR71008

107. enoyl-[acyl-carrier-protein] reductase (NADH) (n-C4:0) (EAR40x), EC 1.3.1.9
   But-2-enoyl-[acyl-carrier protein] + H+ + NADH => Butyryl-ACP (n-C4:0ACP) + NAD+  (cytosol)
   Genes: BLT24_RS12480 or BLT24_RS01495

108. 3-oxoacyl-[acyl-carrier-protein] synthase (n-C6:0) (3OAS60), EC 2.3.1.41
   Butyryl-ACP (n-C4:0ACP) + H+ + Malonyl-[acyl-carrier protein] => 3-Oxohexanoyl-[acyl-carrier protein] + acyl carrier protein + CO2  (cytosol)
   Genes: (BLT24_RS01490 or BLT24_RS10105 or BLT24_RS01405) and BLT24_RS02440
   MetaNetX MNXR81385

109. 3-oxoacyl-[acyl-carrier-protein] reductase (n-C6:0) (3OAR60), EC 1.1.1.100
   3-Oxohexanoyl-[acyl-carrier protein] + H+ + NADPH <=> (R)-3-Hydroxyhexanoyl-[acyl-carrier protein] + NADP+  (cytosol)
   Genes: BLT24_RS12825 or BLT24_RS03215
   MetaNetX MNXR68190

110. 3-hydroxyacyl-[acyl-carrier-protein] dehydratase (n-C6:0) (3HAD60), EC 4.2.1.59
   (R)-3-Hydroxyhexanoyl-[acyl-carrier protein] => H2O + trans-Hex-2-enoyl-[acyl-carrier protein]  (cytosol)
   MetaNetX MNXR68177

111. enoyl-[acyl-carrier-protein] reductase (NADH) (n-C6:0) (EAR60x), EC 1.3.1.9
   H+ + NADH + trans-Hex-2-enoyl-[acyl-carrier protein] => Hexanoyl-ACP (n-C6:0ACP) + NAD+  (cytosol)
   Genes: BLT24_RS12480 or BLT24_RS01495
   MetaNetX MNXR68780

112. 3-oxoacyl-[acyl-carrier-protein] synthase (n-C8:0) (3OAS80), EC 2.3.1.41
   H+ + Hexanoyl-ACP (n-C6:0ACP) + Malonyl-[acyl-carrier protein] => 3-Oxooctanoyl-[acyl-carrier protein] + acyl carrier protein + CO2  (cytosol)
   Genes: (BLT24_RS01405 or BLT24_RS01490 or BLT24_RS10105) and BLT24_RS02440
   MetaNetX MNXR81386

113. 3-oxoacyl-[acyl-carrier-protein] reductase (n-C8:0) (3OAR80), EC 1.1.1.100
   3-Oxooctanoyl-[acyl-carrier protein] + H+ + NADPH <=> (R)-3-Hydroxyoctanoyl-[acyl-carrier protein] + NADP+  (cytosol)
   Genes: BLT24_RS12825 or BLT24_RS03215
   MetaNetX MNXR68191

114. 3-hydroxyacyl-[acyl-carrier-protein] dehydratase (n-C8:0) (3HAD80), EC 4.2.1.59
   (R)-3-Hydroxyoctanoyl-[acyl-carrier protein] => H2O + trans-Oct-2-enoyl-[acyl-carrier protein]  (cytosol)
   MetaNetX MNXR68178

115. enoyl-[acyl-carrier-protein] reductase (NADH) (n-C8:0) (EAR80x), EC 1.3.1.9
   H+ + NADH + trans-Oct-2-enoyl-[acyl-carrier protein] => NAD+ + Octanoyl-ACP (n-C8:0ACP)  (cytosol)
   Genes: BLT24_RS12480 or BLT24_RS01495
   MetaNetX MNXR68782

116. 3-oxoacyl-[acyl-carrier-protein] synthase (n-C10:0) (3OAS100), EC 2.3.1.41
   H+ + Malonyl-[acyl-carrier protein] + Octanoyl-ACP (n-C8:0ACP) => 3-Oxodecanoyl-[acyl-carrier protein] + acyl carrier protein + CO2  (cytosol)
   Genes: BLT24_RS02440 and (BLT24_RS10105 or BLT24_RS01490 or BLT24_RS01405)
   MetaNetX MNXR81380

117. 3-oxoacyl-[acyl-carrier-protein] reductase (n-C10:0) (3OAR100), EC 1.1.1.100
   3-Oxodecanoyl-[acyl-carrier protein] + H+ + NADPH <=> (R)-3-Hydroxydecanoyl-[acyl-carrier protein] + NADP+  (cytosol)
   Genes: BLT24_RS12825 or BLT24_RS03215
   MetaNetX MNXR68183

118. 3-hydroxyacyl-[acyl-carrier-protein] dehydratase (n-C10:0) (3HAD100), EC 4.2.1.59
   (R)-3-Hydroxydecanoyl-[acyl-carrier protein] => H2O + trans-Dec-2-enoyl-[acyl-carrier protein]  (cytosol)
   MetaNetX MNXR68167

119. enoyl-[acyl-carrier-protein] reductase (NADH) (n-C10:0) (EAR100x), EC 1.3.1.9
   H+ + NADH + trans-Dec-2-enoyl-[acyl-carrier protein] => Decanoyl-ACP (n-C10:0ACP) + NAD+  (cytosol)
   Genes: BLT24_RS01495 or BLT24_RS12480
   MetaNetX MNXR68768

120. 3-oxoacyl-[acyl-carrier-protein] synthase (n-C12:0) (3OAS120), EC 2.3.1.41
   Decanoyl-ACP (n-C10:0ACP) + H+ + Malonyl-[acyl-carrier protein] => 3-Oxododecanoyl-[acyl-carrier protein] + acyl carrier protein + CO2  (cytosol)
   Genes: BLT24_RS02440 and (BLT24_RS01405 or BLT24_RS10105 or BLT24_RS01490)
   MetaNetX MNXR81381

121. 3-oxoacyl-[acyl-carrier-protein] reductase (n-C12:0) (3OAR120), EC 1.1.1.100
   3-Oxododecanoyl-[acyl-carrier protein] + H+ + NADPH <=> (R)-3-Hydroxydodecanoyl-[acyl-carrier protein] + NADP+  (cytosol)
   Genes: BLT24_RS03215 or BLT24_RS12825
   MetaNetX MNXR68184

122. 3-hydroxyacyl-[acyl-carrier-protein] dehydratase (n-C12:0) (3HAD120), EC 4.2.1.59
   (R)-3-Hydroxydodecanoyl-[acyl-carrier protein] => H2O + trans-Dodec-2-enoyl-[acyl-carrier protein]  (cytosol)
   MetaNetX MNXR68168

123. enoyl-[acyl-carrier-protein] reductase (NADH) (n-C12:0) (EAR120x), EC 1.3.1.9
   H+ + NADH + trans-Dodec-2-enoyl-[acyl-carrier protein] => Dodecanoyl-ACP (n-C12:0ACP) + NAD+  (cytosol)
   Genes: BLT24_RS01495 or BLT24_RS12480
   MetaNetX MNXR68770

124. 3-oxoacyl-[acyl-carrier-protein] synthase (n-C14:0) (3OAS140), EC 2.3.1.41
   Dodecanoyl-ACP (n-C12:0ACP) + H+ + Malonyl-[acyl-carrier protein] => 3-Oxotetradecanoyl-[acyl-carrier protein] + acyl carrier protein + CO2  (cytosol)
   Genes: (BLT24_RS01405 or BLT24_RS10105 or BLT24_RS01490) and BLT24_RS02440
   MetaNetX MNXR81382

125. 3-oxoacyl-[acyl-carrier-protein] reductase (n-C14:0) (3OAR140), EC 1.1.1.100
   3-Oxotetradecanoyl-[acyl-carrier protein] + H+ + NADPH <=> (R)-3-Hydroxytetradecanoyl-[acyl-carrier protein] + NADP+  (cytosol)
   Genes: BLT24_RS12825 or BLT24_RS03215
   MetaNetX MNXR68185

126. 3-hydroxyacyl-[acyl-carrier-protein] dehydratase (n-C14:0) (3HAD140), EC 4.2.1.59
   (R)-3-Hydroxytetradecanoyl-[acyl-carrier protein] => H2O + trans-Tetradec-2-enoyl-[acyl-carrier protein]  (cytosol)
   MetaNetX MNXR68170

127. enoyl-[acyl-carrier-protein] reductase (NADH) (n-C14:0) (EAR140x), EC 1.3.1.9
   H+ + NADH + trans-Tetradec-2-enoyl-[acyl-carrier protein] => Myristoyl-ACP (n-C14:0ACP) + NAD+  (cytosol)
   Genes: BLT24_RS01495 or BLT24_RS12480
   MetaNetX MNXR68773

128. 3-oxoacyl-[acyl-carrier-protein] synthase (n-C16:0) (3OAS160), EC 2.3.1.41
   H+ + Malonyl-[acyl-carrier protein] + Myristoyl-ACP (n-C14:0ACP) => 3-Oxohexadecanoyl-[acyl-carrier protein] + acyl carrier protein + CO2  (cytosol)
   Genes: BLT24_RS02440 and (BLT24_RS10105 or BLT24_RS01490 or BLT24_RS01405)
   MetaNetX MNXR81383

129. 3-oxoacyl-[acyl-carrier-protein] reductase (n-C16:0) (3OAR160), EC 1.1.1.100
   3-Oxohexadecanoyl-[acyl-carrier protein] + H+ + NADPH <=> R-3-hydroxypalmitoyl-[acyl-carrier protein] + NADP+  (cytosol)
   Genes: BLT24_RS03215 or BLT24_RS12825
   MetaNetX MNXR68186